Organism: Burkholderia paludis. Proteins placed by automatic annotation (unreviewed entries).

Sub-pathway: pyridoxine 5'-phosphate from D-erythrose 4-phosphate
Step 3 of 5: phosphoserine transaminase (EC 2.6.1.52). Genes: serC (BPA30113_06674, A0A6J5DXH7)
  O-phospho-L-serine + 2-oxoglutarate = 3-phosphooxypyruvate + L-glutamate [RHEA:14329]
  4-(phosphooxy)-L-threonine + 2-oxoglutarate = (R)-3-hydroxy-2-oxo-4-phosphooxybutanoate + L-glutamate [RHEA:16573]
Step 3 of 5: phosphoserine transaminase (EC 2.6.1.52). Genes: serC (BPA30113_04709, A0A6J5DUT2)
  4-(phosphooxy)-L-threonine + 2-oxoglutarate = (R)-3-hydroxy-2-oxo-4-phosphooxybutanoate + L-glutamate [RHEA:16573]
  O-phospho-L-serine + 2-oxoglutarate = 3-phosphooxypyruvate + L-glutamate [RHEA:14329]
Step 4 of 5: 4-hydroxythreonine-4-phosphate dehydrogenase (EC 1.1.1.262). Genes: pdxA (BPA30113_05758, A0A6J5EK83)
  4-(phosphooxy)-L-threonine + NAD(+) = 3-amino-2-oxopropyl phosphate + CO2 + NADH [RHEA:32275]
Step 5 of 5: pyridoxine 5'-phosphate synthase (EC 2.6.99.2). Genes: pdxJ (BPA30113_06771, A0A6J5F6D1)
  3-amino-2-oxopropyl phosphate + 1-deoxy-D-xylulose 5-phosphate = pyridoxine 5'-phosphate + phosphate + 2 H2O + H(+) [RHEA:15265]

Pathway: pyridoxine 5'-phosphate biosynthesis (cofactor biosynthesis) in Burkholderia paludis.
